Protein homeostasis > proteolysis > metallopeptidase activities > FtsH endopeptidase activities
Petunia axillaris, MapMan bin assignment (PLAZA 5.0)

Identifier: 19.4.5.8
Parent bin: Protein homeostasis > proteolysis > metallopeptidase activities
Child terms with annotated genes: Protein homeostasis > proteolysis > metallopeptidase activities > FtsH endopeptidase activities > FtsH mitochondrial protease complexes (9); Protein homeostasis > proteolysis > metallopeptidase activities > FtsH endopeptidase activities > FtsH plastidial protease complexes (5)

Protein homeostasis > proteolysis > metallopeptidase activities > FtsH endopeptidase activities > FtsH mitochondrial protease complexes (9):
Peaxi162Scf00330g00618 Peaxi162Scf00904g00110 Peaxi162Scf00044g01217 Peaxi162Scf00330g00620 Peaxi162Scf00330g00714 Peaxi162Scf00327g00614 Peaxi162Scf00165g00821 Peaxi162Scf00383g00092 Peaxi162Scf00637g00213

Protein homeostasis > proteolysis > metallopeptidase activities > FtsH endopeptidase activities > FtsH plastidial protease complexes (5):
Peaxi162Scf00216g00037, Peaxi162Scf00229g00412, Peaxi162Scf00344g01718, Peaxi162Scf00400g00310, Peaxi162Scf00469g00627
